Cytoskeleton organisation > microtubular network > microtubule Tubulin heterodimer formation > Augmin gamma-Tubulin Ring Complex recruiting complex > accessory component GIP1
Medicago truncatula, MapMan bin assignment (PLAZA 5.0)

Identifier: 20.1.2.2.10
Parent bin: Cytoskeleton organisation > microtubular network > microtubule Tubulin heterodimer formation > Augmin gamma-Tubulin Ring Complex recruiting complex

Genes assigned to this bin (2):
- Medtr2g008230
- Medtr4g124060
